Trehalose biosynthesis I

Organism: Pisum sativum
Source: Plant Reactome R-PSA-1119516; GO: trehalose biosynthetic process (GO:0005992)

Inferred computationally, by protein orthology, from the curated rice pathway; names of forms and residue numbers follow that pathway's proteins.

Part of: Carbohydrate metabolism

Steps in order:

Step 1. alpha,alpha-trehalose-phosphate synthase (UDP-forming)
Equation: G6P + UDP-Glc → UDP + αα-T6P + H+
Location: cytosol
Catalyst: alpha,alpha-trehalose-phosphate synthase (UDP-forming), alpha,alpha-trehalose-phosphate synthase (UDP-forming) activity (EC 2.4.1.15)
Where:
  G6P = alpha-D-glucose 6-phosphate(2-)
  UDP-Glc = UDP-alpha-D-glucose(2-)
  αα-T6P = alpha,alpha-trehalose 6-phosphate
  alpha,alpha-trehalose-phosphate synthase (UDP-forming) = any of Homologues of trehalose-6-phosphate synthase (LOC_OS03G12360.1), Homologues of trehalose-6-phosphate synthase (LOC_OS05G44210.1), Homologues of trehalose-6-phosphate synthase (LOC_OS09G20990.1), Psat0s236g0360
  Homologues of trehalose-6-phosphate synthase (LOC_OS03G12360.1) = any of Psat7g007320, Psat6g051440
  Homologues of trehalose-6-phosphate synthase (LOC_OS05G44210.1) = any of Psat1g006800, Psat7g066240, Psat4g138000
  Homologues of trehalose-6-phosphate synthase (LOC_OS09G20990.1) = any of Psat4g125000, Psat5g113440
Followed by: step 2

Step 2. Trehalose-phosphatase
Equation: αα-T6P + H2O → alpha,alpha'-trehalose + Pi
Location: cytosol
Catalyst: Homologues of trehalose-phosphatase (LOC_Os10g40550), trehalose-phosphatase activity (EC 3.1.3.12)
Where:
  Homologues of trehalose-phosphatase (LOC_Os10g40550) = any of Psat7g151280, Psat5g227480

Members (10): Psat0s236g0360, Psat1g006800, Psat4g125000, Psat4g138000, Psat5g113440, Psat5g227480, Psat6g051440, Psat7g007320, Psat7g066240, Psat7g151280